Pathway: Inositol phosphate metabolism - Drosophila hydei
KEGG pathway dhe00562
Organism: Drosophila hydei (Eukaryotes > Animals > Insects > Diptera)
Genes are placed on KEGG's reference pathway by orthology. The organism may not use every step.
Class: Metabolism > Carbohydrate metabolism

## Inositol phosphate metabolism, PI=> PIP2 => Ins(1,4,5)P3 => Ins(1,3,4,5)P4 (module M00130, complete in this genome)
1. 1-Phosphatidyl-D-myo-inositol => 1-Phosphatidyl-1D-myo-inositol 4-phosphate. ATP + 1-Phosphatidyl-D-myo-inositol <=> ADP + 1-Phosphatidyl-1D-myo-inositol 4-phosphate (R03361, EC 2.7.1.67). Catalysed by phosphatidylinositol 4-kinase A: Pi4KIIIalpha (111594253), 115483038; phosphatidylinositol 4-kinase type 2: Pi4KIIalpha (111603589); phosphatidylinositol 4-kinase B: 111596298, fwd (111601461).
2. 1-Phosphatidyl-1D-myo-inositol 4-phosphate => 1-Phosphatidyl-D-myo-inositol 4,5-bisphosphate. ATP + 1-Phosphatidyl-1D-myo-inositol 4-phosphate <=> ADP + 1-Phosphatidyl-D-myo-inositol 4,5-bisphosphate (R03469, EC 2.7.1.68). Catalysed by 1-phosphatidylinositol-4-phosphate 5-kinase: PIP5K59B (111593749), sktl (111602092).
3. 1-Phosphatidyl-D-myo-inositol 4,5-bisphosphate => D-myo-Inositol 1,4,5-trisphosphate. 1-Phosphatidyl-D-myo-inositol 4,5-bisphosphate + H2O <=> D-myo-Inositol 1,4,5-trisphosphate + 1,2-Diacyl-sn-glycerol (R03435, EC 3.1.4.11). Catalysed by phosphatidylinositol phospholipase C, gamma-1: sl (111594077); phosphatidylinositol phospholipase C, beta: Plc21C (111596118), norpA (111605562).
4. D-myo-Inositol 1,4,5-trisphosphate => 1D-myo-Inositol 1,3,4,5-tetrakisphosphate. ATP + D-myo-Inositol 1,4,5-trisphosphate <=> ADP + 1D-myo-Inositol 1,3,4,5-tetrakisphosphate (R03433, EC 2.7.1.127). Catalysed by 1D-myo-inositol-triphosphate 3-kinase: IP3K1 (111594746), IP3K2 (111602432).

## Inositol phosphate metabolism, Ins(1,3,4,5)P4 => Ins(1,3,4)P3 => myo-inositol (module M00131, partly present)
1. 1D-myo-Inositol 1,3,4,5-tetrakisphosphate => 1D-myo-Inositol 1,3,4-trisphosphate. 1D-myo-Inositol 1,3,4,5-tetrakisphosphate + H2O <=> 1D-myo-Inositol 1,3,4-trisphosphate + Orthophosphate (R03430, EC 3.1.3.56). Catalysed by inositol polyphosphate 5-phosphatase INPP5A: 5PtaseI (111598612).
2. 1D-myo-Inositol 1,3,4-trisphosphate => D-myo-Inositol 3,4-bisphosphate. 1D-myo-Inositol 1,3,4-trisphosphate + H2O <=> D-myo-Inositol 3,4-bisphosphate + Orthophosphate (R03427, EC 3.1.3.57). Catalysed by inositol polyphosphate 1-phosphatase: Ipp (111602750).
3. D-myo-Inositol 3,4-bisphosphate => 1D-myo-Inositol 3-phosphate. Reaction R04372. No gene is listed for this step.
4. 1D-myo-Inositol 3-phosphate => myo-Inositol. 1D-myo-Inositol 3-phosphate + H2O <=> myo-Inositol + Orthophosphate (R01187, EC 3.1.3.25). Catalysed by myo-inositol-1(or 4)-monophosphatase: 111594370, 111594371, 111594372, 111594374, 111598095, 111598096, 111598097, 111598098.

## Inositol phosphate metabolism, Ins(1,3,4)P3 => phytate (module M00132, partly present)
1. 1D-myo-Inositol 1,3,4-trisphosphate => 1D-myo-Inositol 1,3,4,6-tetrakisphosphate. Reaction R03429. No gene is listed for this step.
2. 1D-myo-Inositol 1,3,4,6-tetrakisphosphate => 1D-myo-Inositol 1,3,4,5,6-pentakisphosphate. ATP + 1D-myo-Inositol 1,3,4,6-tetrakisphosphate <=> ADP + 1D-myo-Inositol 1,3,4,5,6-pentakisphosphate (R03478, EC 2.7.1.140). Catalysed by inositol-polyphosphate multikinase: Ipk2 (111599180).
3. 1D-myo-Inositol 1,3,4,5,6-pentakisphosphate => Phytic acid. Phytic acid + ADP <=> 1D-myo-Inositol 1,3,4,5,6-pentakisphosphate + ATP (R05202, EC 2.7.1.158). Catalysed by inositol-pentakisphosphate 2-kinase: Ipk1 (111602084).

## Further reactions
* 1-Phosphatidyl-D-myo-inositol => Inositol 1-phosphate. 1-Phosphatidyl-D-myo-inositol + H2O <=> Inositol 1-phosphate + 1,2-Diacyl-sn-glycerol (R03332, EC 3.1.4.11). Catalysed by phosphatidylinositol phospholipase C, gamma-1: sl; phosphatidylinositol phospholipase C, beta: Plc21C, norpA.
* Inositol 1-phosphate => myo-Inositol. Inositol 1-phosphate + H2O <=> myo-Inositol + Orthophosphate (R01185, EC 3.1.3.25). Catalysed by myo-inositol-1(or 4)-monophosphatase: 111594370, 111594371, 111594372, 111594374, 111598095, 111598096, 111598097, 111598098.
* 3-Oxopropanoate => Acetyl-CoA. 3-Oxopropanoate + CoA + NAD+ <=> Acetyl-CoA + CO2 + NADH + H+ (R00705, EC 1.2.1.18, 1.2.1.27). Catalysed by malonate-semialdehyde dehydrogenase (acetylating) / methylmalonate-semialdehyde dehydrogenase: 111593651.
* 3-Oxopropanoate => Acetyl-CoA. 3-Oxopropanoate + CoA + NADP+ <=> Acetyl-CoA + CO2 + NADPH + H+ (R00706, EC 1.2.1.18). Catalysed by malonate-semialdehyde dehydrogenase (acetylating) / methylmalonate-semialdehyde dehydrogenase: 111593651.
* Glycerone phosphate => D-Glyceraldehyde 3-phosphate. D-Glyceraldehyde 3-phosphate <=> Glycerone phosphate (R01015, EC 5.3.1.1). Catalysed by triosephosphate isomerase (TIM): Tpi (111594478).
* myo-Inositol => D-Glucuronate. myo-Inositol + Oxygen <=> D-Glucuronate + H2O (R01184, EC 1.13.99.1). Catalysed by inositol oxygenase: 111601861.
* myo-Inositol => 1-Phosphatidyl-D-myo-inositol. CDP-diacylglycerol + myo-Inositol <=> CMP + 1-Phosphatidyl-D-myo-inositol (R01802, EC 2.7.8.11). Catalysed by CDP-diacylglycerol--inositol 3-phosphatidyltransferase: Pis (111605096).
* 1-Phosphatidyl-D-myo-inositol => 1-Phosphatidyl-1D-myo-inositol 3-phosphate. ATP + 1-Phosphatidyl-D-myo-inositol <=> ADP + 1-Phosphatidyl-1D-myo-inositol 3-phosphate (R03362, EC 2.7.1.137, 2.7.1.154). Catalysed by phosphatidylinositol 3-kinase: Pi3K59F (111603830); phosphatidylinositol-4-phosphate 3-kinase: Pi3K68D (111598385).
* 1-Phosphatidyl-1D-myo-inositol 3-phosphate => 1-Phosphatidyl-D-myo-inositol. 1-Phosphatidyl-1D-myo-inositol 3-phosphate + H2O <=> 1-Phosphatidyl-D-myo-inositol + Orthophosphate (R03363, EC 3.1.3.67). Catalysed by phosphatidylinositol-3,4,5-trisphosphate 3-phosphatase and dual-specificity protein phosphatase PTEN: Pten (111594667).
* Phosphatidylinositol-3,4,5-trisphosphate => 1-Phosphatidyl-D-myo-inositol 4,5-bisphosphate. Phosphatidylinositol-3,4,5-trisphosphate + H2O <=> 1-Phosphatidyl-D-myo-inositol 4,5-bisphosphate + Orthophosphate (R04513, EC 3.1.3.67). Catalysed by phosphatidylinositol-3,4,5-trisphosphate 3-phosphatase and dual-specificity protein phosphatase PTEN: Pten.
* 1-Phosphatidyl-D-myo-inositol 4,5-bisphosphate => 1-Phosphatidyl-1D-myo-inositol 4-phosphate. 1-Phosphatidyl-D-myo-inositol 4,5-bisphosphate + H2O <=> 1-Phosphatidyl-1D-myo-inositol 4-phosphate + Orthophosphate (R04404, EC 3.1.3.36). Catalysed by inositol polyphosphate 5-phosphatase INPP5B/F: Ocrl (111605304); inositol polyphosphate 5-phosphatase INPP5E: INPP5E (111598763); synaptojanin: Synj (111597056).
* 1-Phosphatidyl-1D-myo-inositol 4-phosphate => 1-Phosphatidyl-1D-myo-inositol 3,4-bisphosphate. ATP + 1-Phosphatidyl-1D-myo-inositol 4-phosphate <=> ADP + 1-Phosphatidyl-1D-myo-inositol 3,4-bisphosphate (R05795, EC 2.7.1.154). Catalysed by phosphatidylinositol-4-phosphate 3-kinase: Pi3K68D.
* 1-Phosphatidyl-1D-myo-inositol 3-phosphate => 1-Phosphatidyl-1D-myo-inositol 3,5-bisphosphate. ATP + 1-Phosphatidyl-1D-myo-inositol 3-phosphate <=> ADP + 1-Phosphatidyl-1D-myo-inositol 3,5-bisphosphate (R05802, EC 2.7.1.150). Catalysed by 1-phosphatidylinositol-3-phosphate 5-kinase: fab1 (111605347).
* 1-Phosphatidyl-1D-myo-inositol 3,5-bisphosphate => 1-Phosphatidyl-1D-myo-inositol 5-phosphate. 1-Phosphatidyl-1D-myo-inositol 3,5-bisphosphate + H2O <=> 1-Phosphatidyl-1D-myo-inositol 5-phosphate + Orthophosphate (R10928, EC 3.1.3.95). Catalysed by myotubularin-related protein 1/2: mtm (111602222); myotubularin-related protein 3/4: 111598856; myotubularin-related protein 6/7/8: Mtmr6 (111603837); myotubularin-related protein 14: EDTP (111600571), 115482818.
* 1-Phosphatidyl-1D-myo-inositol 5-phosphate => 1-Phosphatidyl-D-myo-inositol 4,5-bisphosphate. ATP + 1-Phosphatidyl-1D-myo-inositol 5-phosphate <=> ADP + 1-Phosphatidyl-D-myo-inositol 4,5-bisphosphate (R05803, EC 2.7.1.149). Catalysed by 1-phosphatidylinositol-5-phosphate 4-kinase: PIP4K (111595882).
* 1-Phosphatidyl-D-myo-inositol 4,5-bisphosphate => Phosphatidylinositol-3,4,5-trisphosphate. ATP + 1-Phosphatidyl-D-myo-inositol 4,5-bisphosphate <=> ADP + Phosphatidylinositol-3,4,5-trisphosphate (R04545, EC 2.7.1.153). Catalysed by phosphatidylinositol-4,5-bisphosphate 3-kinase catalytic subunit alpha/beta/delta: Pi3K92E (111600712).
* Phosphatidylinositol-3,4,5-trisphosphate => 1-Phosphatidyl-1D-myo-inositol 3,4-bisphosphate. Phosphatidylinositol-3,4,5-trisphosphate + H2O <=> 1-Phosphatidyl-1D-myo-inositol 3,4-bisphosphate + Orthophosphate (R09827, EC 3.1.3.36). Catalysed by inositol polyphosphate 5-phosphatase INPP5B/F: Ocrl; inositol polyphosphate 5-phosphatase INPP5E: INPP5E; synaptojanin: Synj.
* 1-Phosphatidyl-1D-myo-inositol 3,5-bisphosphate => 1-Phosphatidyl-1D-myo-inositol 3-phosphate. 1-Phosphatidyl-1D-myo-inositol 3,5-bisphosphate + H2O <=> 1-Phosphatidyl-1D-myo-inositol 3-phosphate + Orthophosphate (R12124, EC 3.1.3.-). Catalysed by phosphatidylinositol 3,5-bisphosphate 5-phosphatase: FIG4 (111601145).
* 1-Phosphatidyl-1D-myo-inositol 4-phosphate => 1-Phosphatidyl-D-myo-inositol. 1-Phosphatidyl-1D-myo-inositol 4-phosphate + H2O <=> 1-Phosphatidyl-D-myo-inositol + Orthophosphate (R11680, EC 3.1.3.-). Catalysed by phosphatidylinositol 4-phosphatase: Sac1 (111598795); phosphatidylinositol 4-phosphatase: sp3 (111601550).
* D-myo-Inositol 1,4,5-trisphosphate => 1D-myo-Inositol 1,4-bisphosphate. D-myo-Inositol 1,4,5-trisphosphate + H2O <=> 1D-myo-Inositol 1,4-bisphosphate + Orthophosphate (R03394, EC 3.1.3.56). Catalysed by inositol polyphosphate 5-phosphatase INPP5A: 5PtaseI.
* 1D-myo-Inositol 1,4-bisphosphate => myo-Inositol 4-phosphate. 1D-myo-Inositol 1,4-bisphosphate + H2O <=> myo-Inositol 4-phosphate + Orthophosphate (R03393, EC 3.1.3.57). Catalysed by inositol polyphosphate 1-phosphatase: Ipp.
* myo-Inositol 4-phosphate => myo-Inositol. myo-Inositol 4-phosphate + H2O <=> myo-Inositol + Orthophosphate (R01186, EC 3.1.3.25). Catalysed by myo-inositol-1(or 4)-monophosphatase: 111594370, 111594371, 111594372, 111594374, 111598095, 111598096, 111598097, 111598098.
* D-myo-Inositol 1,4,5-trisphosphate => 1D-myo-Inositol 1,4,5,6-tetrakisphosphate. ATP + D-myo-Inositol 1,4,5-trisphosphate <=> ADP + 1D-myo-Inositol 1,4,5,6-tetrakisphosphate (R05800, EC 2.7.1.151). Catalysed by inositol-polyphosphate multikinase: Ipk2.
* 1D-myo-Inositol 1,4,5,6-tetrakisphosphate => 1D-myo-Inositol 1,3,4,5,6-pentakisphosphate. ATP + 1D-myo-Inositol 1,4,5,6-tetrakisphosphate <=> ADP + 1D-myo-Inositol 1,3,4,5,6-pentakisphosphate (R05801, EC 2.7.1.151). Catalysed by inositol-polyphosphate multikinase: Ipk2.
* 1D-myo-Inositol 1,3,4,5-tetrakisphosphate => D-myo-Inositol 1,4,5-trisphosphate. 1D-myo-Inositol 1,3,4,5-tetrakisphosphate + H2O <=> D-myo-Inositol 1,4,5-trisphosphate + Orthophosphate (R03434, EC 3.1.3.62). Catalysed by multiple inositol-polyphosphate phosphatase / 2,3-bisphosphoglycerate 3-phosphatase: 111596480.
* Phytic acid => 1-Diphosinositol pentakisphosphate. ATP + Phytic acid <=> ADP + 1-Diphosinositol pentakisphosphate (R05799, EC 2.7.4.24). Catalysed by inositol-hexakisphosphate/diphosphoinositol-pentakisphosphate 1-kinase: l(1)G0196 (111597433).
* 1-Diphosinositol pentakisphosphate => 1D-myo-Inositol 1,5-bis(diphosphate) 2,3,4,6-tetrakisphosphate. ATP + 1-Diphosinositol pentakisphosphate <=> ADP + 1D-myo-Inositol 1,5-bis(diphosphate) 2,3,4,6-tetrakisphosphate (R10548, EC 2.7.4.21). Catalysed by inositol-hexakisphosphate 5-kinase: Ip6k (111594201).
* Phytic acid => 5-PP-InsP5. ATP + Phytic acid <=> ADP + 5-PP-InsP5 (R09087, EC 2.7.4.21). Catalysed by inositol-hexakisphosphate 5-kinase: Ip6k.
* 5-PP-InsP5 => 1D-myo-Inositol 1,5-bis(diphosphate) 2,3,4,6-tetrakisphosphate. ATP + 5-PP-InsP5 <=> ADP + 1D-myo-Inositol 1,5-bis(diphosphate) 2,3,4,6-tetrakisphosphate (R08964, EC 2.7.4.24). Catalysed by inositol-hexakisphosphate/diphosphoinositol-pentakisphosphate 1-kinase: l(1)G0196.
* D-Glucose 6-phosphate <=> 1D-myo-Inositol 3-phosphate (R07324, EC 5.5.1.4). Catalysed by myo-inositol-1-phosphate synthase: Inos (111597023).

## Modules complete in this genome
* Inositol phosphate metabolism, PI=> PIP2 => Ins(1,4,5)P3 => Ins(1,3,4,5)P4 (M00130)
